Type VII secretion system in Candidatus Lokiarchaeum ossiferum

Genome GCA_025839675.1 (Asgardarchaeota); 1 of 11 orthologous groups present.

- EccA, AAA family ATPase, includes type VII secretion system ATPase EccA (COG1223): NEF87_004406 (UYP48121.1, 395 aa)
Not found in this genome: EccB (COG6049), EccC (COG6062), EccE (COG6050), EspE (COG6052), EspF (COG6053), EspG (COG6054), EspH (COG6055), EspJ (COG6056), EspK (COG6057), EssA (COG6051)
